Organism: Solanum tuberosum
Source: MapMan bin assignment (PLAZA 5.0)

Genes assigned to this bin (1):
- LOC102593667 (protein NDH-DEPENDENT CYCLIC ELECTRON FLOW 5)

MapMan bin: Photosynthesis > photophosphorylation > chlororespiration > NADH dehydrogenase-like (NDH) complex > assembly and maintenance > assembly factor (NDF5)
Identifier: 1.1.8.1.6.7
Parent bin: Photosynthesis > photophosphorylation > chlororespiration > NADH dehydrogenase-like (NDH) complex > assembly and maintenance
